A KEGG organism pathway
Organism: Suttonella sp. R2A3 (Prokaryotes > Bacteria > other Gammaproteobacteria > Suttonella)
Genes are placed on KEGG's reference pathway by orthology. The organism may not use every step.

## Reactions
- L-Selenocysteine => L-Alanine + Hydrogen selenide. L-Selenocysteine + Reduced acceptor <=> Hydrogen selenide + L-Alanine + Acceptor (R03599, EC 4.4.1.16). Catalysed by cysteine desulfurase / selenocysteine lyase: L0B52_00845.
- Hydrogen selenide => Selenophosphoric acid. ATP + Hydrogen selenide + H2O <=> AMP + Selenophosphoric acid + Orthophosphate (R03595, EC 2.7.9.3). Catalysed by selenide, water dikinase: selD (L0B52_07680).
- L-Selenocystathionine => Selenohomocysteine. L-Selenocystathionine + H2O <=> Selenohomocysteine + Ammonia + Pyruvate (R04941, EC 4.4.1.13). Catalysed by cysteine-S-conjugate beta-lyase: L0B52_01560.
- Selenohomocysteine => L-Selenomethionine. Selenohomocysteine + 5-Methyltetrahydropteroyltri-L-glutamate <=> L-Selenomethionine + Tetrahydropteroyltri-L-glutamate (R09365, EC 2.1.1.14). Catalysed by 5-methyltetrahydropteroyltriglutamate--homocysteine methyltransferase: metE (L0B52_05940).
- L-Selenomethionine => Selenomethionyl-tRNA(Met). ATP + L-Selenomethionine + tRNA(Met) <=> AMP + Diphosphate + Selenomethionyl-tRNA(Met) (R04773, EC 6.1.1.10). Catalysed by methionyl-tRNA synthetase: metG (L0B52_02400).
- Selenite => Hydrogen selenide. Hydrogen selenide + 3 NADP+ + 3 H2O <=> Selenite + 3 NADPH + 5 H+ (R03596, EC 1.8.1.9). Catalysed by thioredoxin reductase (NADPH): trxB (L0B52_03900).
- Methylselenic acid => Methaneselenol. 2 NADPH + 2 H+ + Methylselenic acid <=> 2 NADP+ + 2 H2O + Methaneselenol (R09372, EC 1.8.1.9). Catalysed by thioredoxin reductase (NADPH): trxB.

This pathway is Selenocompound metabolism - Suttonella sp. R2A3.
KEGG pathway sutr00450
Class: Metabolism > Metabolism of other amino acids
